MapMan bin: Photosynthesis > photophosphorylation > photosystem II > assembly > regulatory protein (Psb28)
Species: Hordeum vulgare
Database: MapMan bin assignment (PLAZA 5.0)
Identifier: 1.1.1.3.9
Parent bin: Photosynthesis > photophosphorylation > photosystem II > assembly

Genes assigned to this bin (3):
- Horvu_MOREX_3H01G530900
- Horvu_MOREX_5H01G701800
- Horvu_MOREX_Un01G050600
